Pantothenate/CoA biosynthesis in Turicimonas muris YL45

Genome GCF_016696765.1 (Betaproteobacteria); 6 of 13 orthologous groups present.

- PanB, Ketopantoate hydroxymethyltransferase (COG0413; EC 2.1.2.11): I5Q81_RS03515 (WP_066593679.1, 271 aa)
  (6R)-5,10-methylene-5,6,7,8-tetrahydrofolate + 3-methyl-2-oxobutanoate + H2O = 2-dehydropantoate + (6S)-5,6,7,8-tetrahydrofolate
- PanE, Ketopantoate reductase (COG1893; EC 1.1.1.169): I5Q81_RS11755 (WP_066595630.1, 311 aa)
  (R)-pantoate + NADP(+) = 2-dehydropantoate + NADPH + H(+)
- PanC, Pantothenate synthetase (pantoate--beta-alanine ligase, AMP-forming) (COG0414; EC 6.3.2.1): I5Q81_RS03510 (WP_066593677.1, 286 aa)
  (R)-pantoate + beta-alanine + ATP = (R)-pantothenate + AMP + diphosphate + H(+)
- CoaBC, Phosphopantothenoylcysteine synthetase (COG0452; EC 4.1.1.36;EC 6.3.2.5): I5Q81_RS09990 (WP_066590840.1, 405 aa)
  N-[(R)-4-phosphopantothenoyl]-L-cysteine + H(+) = (R)-4'-phosphopantetheine + CO2; (R)-4'-phosphopantothenate + L-cysteine + CTP = N-[(R)-4-phosphopantothenoyl]-L-cysteine + CMP + diphosphate + H(+)
- CoaD, Phosphopantetheine adenylyltransferase (COG0669; EC 2.7.7.3): I5Q81_RS05550 (WP_066594366.1, 170 aa)
  (R)-4'-phosphopantetheine + ATP + H(+) = 3'-dephospho-CoA + diphosphate
- CoaE, Dephospho-CoA kinase (COG0237; EC 2.7.1.24): I5Q81_RS07880 (WP_066595120.1, 203 aa)
  3'-dephospho-CoA + ATP = ADP + CoA + H(+)
Not found in this genome: PanD (COG0853), GadA (COG0076), aPPS (COG1701), CoaA (COG1072), PanK (COG5146), PoK (COG1829), CAB4 (COG1019)
